TRNA-queuosine biosynthesis in Thermacetogenium phaeum DSM 12270

Class: tRNA modification. Proteins placed by automatic annotation (unreviewed entries).

Member: preQ1 synthase (EC 1.7.1.13). Genes: queF (Tph_c18380, K4LJ92)
  7-aminomethyl-7-carbaguanine + 2 NADP(+) = 7-cyano-7-carbaguanine + 2 NADPH + 3 H(+) [RHEA:13409]
Member: tRNA-guanosine(34) preQ1 transglycosylase (EC 2.4.2.29). Genes: tgt (Tph_c12370, K4LF33)
  7-aminomethyl-7-carbaguanine + guanosine(34) in tRNA = 7-aminomethyl-7-carbaguanosine(34) in tRNA + guanine [RHEA:24104]
Member: epoxyqueuosine reductase (EC 1.17.99.6). Genes: queH (Tph_c12320, K4LF30)
  epoxyqueuosine(34) in tRNA + AH2 = queuosine(34) in tRNA + A + H2O [RHEA:32159]
